Protein glycosylation in Ignicoccus islandicus DSM 13165

Class: Protein modification. Proteins placed by automatic annotation (unreviewed entries).

Other members. Genes: EYM_04420 (A0A0U3DY93)
